CTP biosynthesis via salvage pathway in Parabacteroides distasonis ATCC 8503

Class: Pyrimidine metabolism. Proteins placed by automatic annotation (unreviewed entries).

Sub-pathway: CTP from cytidine
Step 1 of 3: uridine/cytidine kinase (EC 2.7.1.48). Genes: udk (BDI_0815, A6LA71)
  uridine + ATP = UMP + ADP + H(+) [RHEA:16825]
  cytidine + ATP = CMP + ADP + H(+) [RHEA:24674]
